EMBL GEMs Lactobacillus satsumensis DSM 16230 JCM 12392: Murein Biosynthesis
Organism: Lactobacillus satsumensis DSM 16230 JCM 12392
3 reactions and 4 genes.
The model file names no subsystems; reactions are grouped by the subsystem or pathway that their identifiers have in BiGG, VMH, KEGG or MetaCyc, so a group may be only a fragment of its pathway.

- 2 Undecaprenyl-diphospho-N-acetylmuramoyl-(N-acetylglucosamine)-L-ala-D-glu-meso-2,6-diaminopimeloyl-D-ala-D-ala [cytosol] → 2 H+ [cytosol] + 2 Undecaprenyl diphosphate [cytosol] + Two linked disacharide pentapeptide murein units (uncrosslinked, middle of chain) [periplasm]. Murein polymerizing transglycosylase, encoded by AB3Y88_RS02175 or WP_056960062.1 or AB3Y88_RS02710.
- H2O + Two linked disacharide pentapeptide murein units (uncrosslinked, middle of chain) → D-Alanine + Two linked disacharide pentapeptide and tetrapeptide murein units (uncrosslinked, middle of chain) in the periplasm. Murein D,D-carboxypeptidase (murein5p5p) (periplasm) (EC 3.4.16.4), encoded by AB3Y88_RS07940.
- H2O + Two linked disacharide pentapeptide and tetrapeptide murein units (uncrosslinked, middle of chain) → D-Alanine + Two linked disacharide tetrapeptide murein units (uncrosslinked, middle of chain) in the periplasm. Murein D,D-carboxypeptidase (murein5p4p) (periplasm) (EC 3.4.16.4), encoded by AB3Y88_RS07940.

Genes: AB3Y88_RS07940, AB3Y88_RS02175, WP_056960062.1, AB3Y88_RS02710